Vitamin B6 metabolism - Sodalis ligni
KEGG pathway slig00750
Organism: Sodalis ligni (Prokaryotes > Bacteria > Enterobacteria > Sodalis)
Derived from the reference map by orthology, which does not show that the pathway is active here.
Class: Metabolism > Metabolism of cofactors and vitamins

## Pyridoxal phosphate biosynthesis, erythrose-4P => pyridoxal-P (module M00124, partly present)
1. D-Erythrose 4-phosphate <=> 4-Phospho-D-erythronate. Reaction R01825. No gene is listed for this step.
2. 4-Phospho-D-erythronate <=> 2-Oxo-3-hydroxy-4-phosphobutanoate. 4-Phospho-D-erythronate + NAD+ <=> 2-Oxo-3-hydroxy-4-phosphobutanoate + NADH + H+ (R04210, EC 1.1.1.290). Catalysed by erythronate-4-phosphate dehydrogenase: pdxB (GTU79_19260).
3. 2-Oxo-3-hydroxy-4-phosphobutanoate <=> O-Phospho-4-hydroxy-L-threonine. O-Phospho-4-hydroxy-L-threonine + 2-Oxoglutarate <=> 2-Oxo-3-hydroxy-4-phosphobutanoate + L-Glutamate (R05085, EC 2.6.1.52). Catalysed by phosphoserine aminotransferase: GTU79_06285, serC (GTU79_08450).
4. O-Phospho-4-hydroxy-L-threonine => 2-Amino-3-oxo-4-phosphonooxybutyrate. O-Phospho-4-hydroxy-L-threonine + NAD+ <=> 2-Amino-3-oxo-4-phosphonooxybutyrate + NADH + H+ (R05681, EC 1.1.1.262). Catalysed by 4-hydroxythreonine-4-phosphate dehydrogenase: pdxA (GTU79_23320).
5. 2-Amino-3-oxo-4-phosphonooxybutyrate => 3-Amino-2-oxopropyl phosphate. 2-Amino-3-oxo-4-phosphonooxybutyrate <=> 3-Amino-2-oxopropyl phosphate + CO2 (R07406, EC 1.1.1.262). Catalysed by 4-hydroxythreonine-4-phosphate dehydrogenase: pdxA.
6. 3-Amino-2-oxopropyl phosphate => Pyridoxine phosphate. 3-Amino-2-oxopropyl phosphate + 1-Deoxy-D-xylulose 5-phosphate <=> Pyridoxine phosphate + Orthophosphate + 2 H2O (R05838, EC 2.6.99.2). Catalysed by pyridoxine 5-phosphate synthase: pdxJ (GTU79_20950).
7. Pyridoxine phosphate => Pyridoxal phosphate. Pyridoxine phosphate + Oxygen <=> Hydrogen peroxide + Pyridoxal phosphate (R00278, EC 1.4.3.5). Catalysed by pyridoxamine 5'-phosphate oxidase: pdxH (GTU79_14395).

## Further reactions
- O-Phospho-4-hydroxy-L-threonine => 4-Hydroxy-L-threonine. O-Phospho-4-hydroxy-L-threonine + H2O <=> 4-Hydroxy-L-threonine + Orthophosphate (R05086, EC 4.2.3.1). Catalysed by threonine synthase: thrC (GTU79_23450).
- Pyridoxine <=> Pyridoxal. Pyridoxine + NADP+ <=> Pyridoxal + NADPH + H+ (R01708, EC 1.1.1.65). Catalysed by pyridoxine 4-dehydrogenase: GTU79_26565, GTU79_29890.
- Pyridoxal => Pyridoxal phosphate. ATP + Pyridoxal <=> ADP + Pyridoxal phosphate (R00174, EC 2.7.1.35). Catalysed by pyridoxine kinase: pdxK (GTU79_10880).
- Pyridoxal phosphate => Pyridoxal. Pyridoxal phosphate + H2O <=> Pyridoxal + Orthophosphate (R00173, EC 3.1.3.74). Catalysed by pyridoxal phosphatase: GTU79_07855; sugar-phosphatase / pyridoxal phosphatase: yigL (GTU79_01770).
- 4-Pyridoxate => 2-Methyl-3-hydroxy-5-formylpyridine-4-carboxylate. 4-Pyridoxate + Acceptor <=> 2-Methyl-3-hydroxy-5-formylpyridine-4-carboxylate + Reduced acceptor (R02993, EC 1.1.99.42). Catalysed by 4-pyridoxate dehydrogenase: GTU79_17840.
- Pyridoxine <=> Pyridoxal. Pyridoxine + Oxygen <=> Pyridoxal + Hydrogen peroxide (R01711, EC 1.4.3.5). Catalysed by pyridoxamine 5'-phosphate oxidase: pdxH.
- Pyridoxine => Pyridoxine phosphate. ATP + Pyridoxine <=> ADP + Pyridoxine phosphate (R01909, EC 2.7.1.35). Catalysed by pyridoxine kinase: pdxK.
- Pyridoxine phosphate => Pyridoxine. Pyridoxine + Orthophosphate <=> Pyridoxine phosphate + H2O (R01911, EC 3.1.3.74). Catalysed by sugar-phosphatase / pyridoxal phosphatase: yigL.
- Pyridoxamine phosphate => Pyridoxal phosphate. Pyridoxamine phosphate + H2O + Oxygen <=> Pyridoxal phosphate + Ammonia + Hydrogen peroxide (R00277, EC 1.4.3.5). Catalysed by pyridoxamine 5'-phosphate oxidase: pdxH.
- Pyridoxamine <=> Pyridoxal. Pyridoxamine + H2O + Oxygen <=> Pyridoxal + Ammonia + Hydrogen peroxide (R01710, EC 1.4.3.5). Catalysed by pyridoxamine 5'-phosphate oxidase: pdxH.
- Pyridoxamine => Pyridoxamine phosphate. ATP + Pyridoxamine <=> ADP + Pyridoxamine phosphate (R02493, EC 2.7.1.35). Catalysed by pyridoxine kinase: pdxK.
